# Retinol metabolism - Antechinus flavipes (yellow-footed antechinus)
KEGG pathway afz00830
Organism: Antechinus flavipes (yellow-footed antechinus) (Eukaryotes > Animals > Mammals > other Metatheria)
Projected from a reference pathway through KEGG orthologs, so not all of it need apply to this organism.
Class: Metabolism > Metabolism of cofactors and vitamins

[Reactions]
* beta-Carotene => Retinal. beta-Carotene + Oxygen <=> 2 Retinal (R00032, EC 1.13.11.63). Catalysed by beta-carotene 15,15'-dioxygenase: BCO1 (127548668).
* Retinoate => all-trans-Retinoyl-beta-glucuronide. Retinoate + UDP-glucuronate <=> all-trans-Retinoyl-beta-glucuronide + UDP (R02902, EC 2.4.1.17). Catalysed by glucuronosyltransferase: 127541237, 127541389, 127562560.
* Retinoate => all-trans-18-Hydroxyretinoic acid. Retinoate + [Reduced NADPH---hemoprotein reductase] + Oxygen <=> all-trans-18-Hydroxyretinoic acid + [Oxidized NADPH---hemoprotein reductase] + H2O (R08390, EC 1.14.14.1, 1.14.14.-). Catalysed by cytochrome P450 family 1 subfamily A1: 127551979; long-chain fatty acid omega-monooxygenase: 127563367; cytochrome P450 family 26 subfamily A: 127551698; cytochrome P450 family 26 subfamily C: 127551699; cytochrome P450 family 2 subfamily B6: 127556219.
* Retinoate => all-trans-5,6-Epoxyretinoic acid. Retinoate + NADPH + H+ + Oxygen <=> all-trans-5,6-Epoxyretinoic acid + NADP+ + H2O (R08391, EC 1.14.14.1, 1.14.14.-). Catalysed by cytochrome P450 family 2 subfamily S1: 127556224; cytochrome P450 family 2 subfamily B6: 127556219.
* Retinoate => all-trans-4-Hydroxyretinoic acid. Retinoate + [Reduced NADPH---hemoprotein reductase] + Oxygen <=> all-trans-4-Hydroxyretinoic acid + [Oxidized NADPH---hemoprotein reductase] + H2O (R08392, EC 1.14.14.1, 1.14.14.-). Catalysed by cytochrome P450 family 1 subfamily A1: 127551979; cytochrome P450 family 1 subfamily A2: 127551978; cytochrome P450 family 2 subfamily S1: 127556224; cytochrome P450 family 2 subfamily W1: 127545182; cytochrome P450 family 26 subfamily A: 127551698; cytochrome P450 family 26 subfamily C: 127551699; cytochrome P450 family 2 subfamily B6: 127556219.
* Retinal => Retinoate. Retinal + Oxygen + H2O <=> Retinoate + Hydrogen peroxide (R02125, EC 1.2.3.1). Catalysed by aldehyde oxidase: 127554414, 127554416, 127557040, 127557273.
* 11-cis-Retinal <=> 11-cis-Retinol. 11-cis-Retinol + NAD+ <=> 11-cis-Retinal + NADH + H+ (R03048, EC 1.1.1.315, 1.1.1.-). Catalysed by 11-cis-retinol dehydrogenase / 3alpha-hydroxysteroid dehydrogenase: RDH5 (127563998); retinol dehydrogenase 10: RDH10 (127543765).
* 11-cis-Retinol => 11-cis-Retinyl palmitate. Palmitoyl-CoA + 11-cis-Retinol <=> CoA + 11-cis-Retinyl palmitate (R08381, EC 2.3.1.76). Catalysed by diacylglycerol O-acyltransferase 1: DGAT1 (127544606).
* 11-cis-Retinol => 11-cis-Retinyl palmitate. Palmitoylphosphatidylcholine + 11-cis-Retinol <=> 11-cis-Retinyl palmitate + 2-Acyl-sn-glycero-3-phosphocholine (R08389, EC 2.3.1.135). Catalysed by phosphatidylcholine-retinol O-acyltransferase: LRAT (127540065).
* 11-cis-Retinal <=> 11-cis-Retinol. 11-cis-Retinol + NADP+ <=> 11-cis-Retinal + NADPH + H+ (R08380, EC 1.1.1.-). Catalysed by retinol dehydrogenase 10: RDH10; retinol dehydrogenase 11: 127549659.
* 9-cis-Retinol <=> 9-cis-Retinal. 9-cis-Retinol + NAD+ <=> 9-cis-Retinal + NADH + H+ (R08382, EC 1.1.1.315). Catalysed by 11-cis-retinol dehydrogenase / 3alpha-hydroxysteroid dehydrogenase: RDH5.
* 9-cis-Retinal => 9-cis-Retinoic acid. 9-cis-Retinal + Oxygen + H2O <=> 9-cis-Retinoic acid + Hydrogen peroxide (R08384, EC 1.2.3.1). Catalysed by aldehyde oxidase: 127554414, 127554416, 127557040, 127557273.
* 9-cis-Retinol <=> 9-cis-Retinal. 9-cis-Retinol + NADP+ <=> 9-cis-Retinal + NADPH + H+ (R08383, EC 1.1.1.-). Catalysed by dehydrogenase/reductase SDR family member 4: 127551069; retinol dehydrogenase 11: 127549659; retinol dehydrogenase 12: RDH12 (127549662).
* Retinol <=> Retinal. Retinol + NAD+ <=> Retinal + NADH + H+ (R02124, EC 1.1.1.1, 1.1.1.105). Catalysed by S-(hydroxymethyl)glutathione dehydrogenase / alcohol dehydrogenase: 127541245; retinol dehydrogenase / 3alpha-hydroxysteroid dehydrogenase: DHRS9 (127554577); retinol dehydrogenase 16: RDH16 (127539158); 17beta-estradiol 17-dehydrogenase / all-trans-retinol dehydrogenase (NAD+) / 3alpha(17beta)-hydroxysteroid dehydrogenase (NAD+): 127539058; alcohol dehydrogenase 1/7: 127541241, 127541243, 127541244, 127541246; all-trans-retinol dehydrogenase (NAD+): 127543850; dehydrogenase/reductase SDR family member 7C: DHRS7C (127560719).
* Retinol => Retinyl ester. Acyl-CoA + Retinol <=> CoA + Retinyl ester (R02366, EC 2.3.1.76). Catalysed by diacylglycerol O-acyltransferase 1: DGAT1; diacylglycerol O-acyltransferase 2-like protein 4: AWAT2 (127542301).
* Retinyl ester => Retinol. Retinyl palmitate + H2O <=> Retinol + Hexadecanoic acid (R02368, EC 3.1.1.-). Catalysed by patatin-like phospholipase domain-containing protein 4: PNPLA4 (127553659).
* Retinol <=> Retinyl palmitate. Palmitoyl-CoA + Retinol <=> CoA + Retinyl palmitate (R02367, EC 2.3.1.76). Catalysed by diacylglycerol O-acyltransferase 1: DGAT1; diacylglycerol O-acyltransferase 2-like protein 4: AWAT2.
* Retinol <=> Retinal. Retinol + NADP+ <=> Retinal + NADPH + H+ (R08379, EC 1.1.1.300, 1.1.1.-). Catalysed by short-chain dehydrogenase/reductase 3: DHRS3 (127555853); dehydrogenase/reductase SDR family member 4: 127551069; retinol dehydrogenase 10: RDH10; retinol dehydrogenase 11: 127549659; retinol dehydrogenase 12: RDH12; retinol dehydrogenase 13: RDH13 (127556691).
* Retinol => Retinyl ester. Phosphatidylcholine + Retinol <=> 2-Acyl-sn-glycero-3-phosphocholine + Retinyl ester (R08387, EC 2.3.1.135). Catalysed by phosphatidylcholine-retinol O-acyltransferase: LRAT.
* Retinyl ester => 11-cis-Retinol. Retinyl ester + H2O <=> 11-cis-Retinol + Fatty acid (R08388, EC 3.1.1.64). Catalysed by retinoid isomerohydrolase / lutein isomerase: RPE65 (127563172).
* Retinol => all-trans-3,4-Didehydroretinol. Retinol + 2 Reduced adrenal ferredoxin + 2 H+ + Oxygen <=> all-trans-3,4-Didehydroretinol + 2 Oxidized adrenal ferredoxin + 2 H2O (R11952, EC 1.14.19.53). Catalysed by all-trans-retinol 3,4-desaturase: 127554296.
